Phospholipid metabolism in Corynebacterium urealyticum DSM 7109

Class: Lipid metabolism. Proteins placed by automatic annotation (unreviewed entries).

Other members. Genes: cu0866 (B1VDC8)
